GMP biosynthesis in Hafnia paralvei

Class: Purine metabolism. Proteins placed by automatic annotation (unreviewed entries).

Sub-pathway: GMP from XMP (L-Gln route)
Step 1 of 1: GMP synthase (glutamine-hydrolyzing) (EC 6.3.5.2). Genes: guaA (CJD50_21415, A0A2A2M7B9)
  XMP + L-glutamine + ATP + H2O = GMP + L-glutamate + AMP + diphosphate + 2 H(+) [RHEA:11680]
